Ascorbate and aldarate metabolism - Actinomadura graeca
KEGG pathway agra00053
Organism: Actinomadura graeca (Prokaryotes > Bacteria > Actinomycetota > Actinomadura)
Genes are placed on KEGG's reference pathway by orthology. The organism may not use every step.
Only part of this genome's gene assignments is listed here.
Class: Metabolism > Carbohydrate metabolism

Reactions:
Ascorbate => L-Ascorbate 6-phosphate. Protein N(pi)-phospho-L-histidine + Ascorbate <=> Protein histidine + L-Ascorbate 6-phosphate (R07671, EC 2.7.1.194). Catalysed by ascorbate PTS system EIIA or EIIAB component: AGRA3207_000066; ascorbate PTS system EIIC component: AGRA3207_000068.
D-Glucuronolactone <=> D-Glucarate. D-Glucuronolactone + NAD+ + 2 H2O <=> D-Glucarate + NADH + H+ (R02957, EC 1.2.1.3). Catalysed by aldehyde dehydrogenase (NAD+): AGRA3207_001914, AGRA3207_005401.
2,5-Dioxopentanoate <=> 2-Oxoglutarate. 2,5-Dioxopentanoate + NADP+ + H2O <=> 2-Oxoglutarate + NADPH + H+ (R00264, EC 1.2.1.3). Catalysed by aldehyde dehydrogenase (NAD+): AGRA3207_001914, AGRA3207_005401.
